Coenzyme metabolism > prenylquinone biosynthesis > plastoquinone biosynthesis > homogentisate solanesyltransferase (HST)
Helianthus annuus, MapMan bin assignment (PLAZA 5.0)

Identifier: 7.8.4.1
Parent bin: Coenzyme metabolism > prenylquinone biosynthesis > plastoquinone biosynthesis

Genes assigned to this bin (1):
- HanXRQChr13g0397811
